Achromobacter mucicolens Y3
===========================

Carbohydrate-active enzymes of this genome, by CAZy family (locus or protein name [GenBank protein]).
Taxonomy ID: 1389922
Lineage: cellular organisms; Bacteria; Pseudomonadati; Pseudomonadota; Betaproteobacteria; Burkholderiales; Alcaligenaceae; Achromobacter
Glycoside Hydrolases (GH) in 23 proteins; GlycosylTransferases (GT) in 46 proteins; Polysaccharide Lyases (PL) in 1 proteins; Carbohydrate Esterases (CE) in 2 proteins; Carbohydrate-Binding Modules (CBM) in 7 proteins

GH3 (1): QEP15_16415 (NagZ) [WGJ88939.1]
GH13 (3): QEP15_12515 [WGJ93060.1]; QEP15_12485 (TreY) [WGJ93055.1]; QEP15_12510 (TreS) [WGJ93251.1]
GH15 (1): QEP15_11575 [WGJ92882.1]
GH19 (1): QEP15_14850 [WGJ88650.1]
GH23 (3): QEP15_24675 [WGJ93378.1]; QEP15_19425 [WGJ89493.1]; QEP15_02530 [WGJ91190.1]
GH23+CBM50+CBM50 (1): QEP15_03075 [WGJ91293.1]
GH31 (1): QEP15_03650 [WGJ91389.1]
GH73 (1): QEP15_10295 (FlgJ) [WGJ92633.1]
GH77 (1): QEP15_12490 (MalQ) [WGJ93056.1]
GH102 (1): QEP15_01685 [WGJ91034.1]
GH103 (3): QEP15_06700 (MltB) [WGJ91972.1]; QEP15_06570 [WGJ91948.1]; QEP15_16115 [WGJ88881.1]
GHnc (3): QEP15_16655 [WGJ88984.1]; QEP15_24365 [WGJ90413.1]; QEP15_10690 (MltG) [WGJ92708.1]
GT2 (9): QEP15_21425 [WGJ93348.1]; QEP15_04255 [WGJ91504.1]; QEP15_09075 [WGJ92408.1]; QEP15_07935 [WGJ92198.1]; QEP15_03145 [WGJ91305.1]; QEP15_25285 [WGJ90591.1]; QEP15_16835 [WGJ89019.1]; QEP15_18205 [WGJ89267.1]; QEP15_16850 [WGJ89022.1]
GT4 (19): QEP15_07940 [WGJ92199.1]; QEP15_07950 [WGJ92201.1]; QEP15_07925 [WGJ93210.1]; QEP15_21940 [WGJ89957.1]; QEP15_16845 [WGJ89021.1]; QEP15_01095 [WGJ90920.1]; QEP15_25085 [WGJ90552.1]; QEP15_01430 [WGJ90984.1]; QEP15_14120 [WGJ88511.1]; QEP15_21925 [WGJ89954.1]; QEP15_23950 [WGJ90339.1]; QEP15_24780 [WGJ90493.1]; QEP15_16860 [WGJ89024.1]; QEP15_25100 [WGJ90555.1]; QEP15_25080 [WGJ90551.1]; QEP15_24635 [WGJ90466.1]; QEP15_21415 (fragment) [WGJ89859.1]; QEP15_21920 [WGJ89953.1]; QEP15_21930 [WGJ89955.1]
GT5 (1): QEP15_12520 (GlgA) [WGJ93061.1]
GT9 (2): QEP15_07965 [WGJ92204.1]; QEP15_25040 (WaaC) [WGJ90544.1]
GT19 (1): QEP15_10575 (LpxB) [WGJ92685.1]
GT28 (1): QEP15_03520 (MurG) [WGJ91366.1]
GT30 (1): QEP15_25035 [WGJ90543.1]
GT41 (1): QEP15_10140 [WGJ92604.1]
GT51 (4): QEP15_08975 [WGJ92388.1]; QEP15_15490 (PbpC) [WGJ88771.1]; QEP15_02590 (MtgA) [WGJ91201.1]; QEP15_25340 [WGJ90601.1]
GT73 (2): QEP15_08085 [WGJ92220.1]; QEP15_01425 [WGJ90983.1]
GT104 (1): QEP15_16690 (EarP) [WGJ88991.1]
GT119 (2): QEP15_03515 (FtsW) [WGJ91365.1]; QEP15_24435 (RodA) [WGJ90426.1]
GT121 (1): QEP15_04780 [WGJ91603.1]
GTnc (1): QEP15_25090 [WGJ90553.1]
PL1 (1): QEP15_23920 [WGJ93367.1]
CE4 (1): QEP15_06380 (PuuE) [WGJ91912.1]
CE11 (1): QEP15_03550 (LpxC) [WGJ91372.1]
CBM48+GH13 (3): QEP15_12505 (GlgB) [WGJ93059.1]; QEP15_12500 (GlgX) [WGJ93058.1]; QEP15_12495 (TreZ) [WGJ93057.1]
CBM50 (3): QEP15_11770 [WGJ92920.1]; QEP15_22765 (LysM) [WGJ90113.1]; QEP15_20030 [WGJ89597.1]